OMERI11G15200 targets (part 1 of 5)
Oryza meridionalis, PlantRegMap

Method: promoter scan with the factor's binding motif, no further support

Genes with the motif in their promoter (9303):
OMERI08G14630, OMERI02G07810, OMERI10G06410, OMERI04G17670, OMERI04G14380, OMERI01G04470, OMERI04G13010, OMERI07G18010, OMERI02G28010, OMERI08G04760, OMERI11G15290, OMERI06G03630, OMERI05G16370, OMERI05G08490, OMERI04G15430, OMERI01G28810, OMERI07G22770, OMERI04G19340, OMERI07G10650, OMERI12G04470, OMERI06G27220, OMERI10G07150, OMERI07G05330, OMERI06G06940, OMERI02G03770,
OMERI05G02040, OMERI07G06930, OMERI09G00400, OMERI06G17270, OMERI08G07200, OMERI01G21150, OMERI03G11180, OMERI01G28410, OMERI10G00760, OMERI02G03480, OMERI02G00290, OMERI08G00160, OMERI02G20500, OMERI09G14810, NCRNA_6948, OMERI06G08130, OMERI12G07470, OMERI05G09440, OMERI06G26360, OMERI11G18840, OMERI05G08900, OMERI03G36160, OMERI03G13940, OMERI07G23720, OMERI06G01330,
OMERI11G17220, OMERI03G02380, OMERI03G37710, OMERI08G08900, OMERI03G28420, OMERI10G01760, OMERI05G02060, OMERI05G08920, OMERI02G03750, OMERI08G07460, OMERI02G16370, OMERI06G05190, OMERI06G21500, OMERI03G23060, OMERI03G19610, OMERI04G19770, OMERI12G02900, OMERI08G12390, OMERI03G14910, OMERI07G22900, OMERI07G08870, OMERI02G20440, OMERI12G05160, OMERI03G05290, OMERI04G02510,
OMERI11G09550, OMERI02G03670, OMERI12G09890, OMERI01G17530, OMERI11G07990, OMERI11G07440, OMERI03G20950, OMERI06G19050, OMERI05G19410, OMERI05G06450, OMERI01G36410, OMERI10G04930, OMERI07G20700, OMERI06G16640, OMERI10G05580, OMERI01G25520, OMERI01G13590, OMERI11G08900, OMERI02G25660, OMERI12G01670, OMERI04G09510, OMERI01G10730, OMERI04G10200, OMERI05G21310, OMERI11G03500,
OMERI01G26640, OMERI12G13690, OMERI07G00800, TRNA_268, OMERI11G17970, OMERI07G00690, OMERI01G06430, OMERI01G11040, OMERI10G14090, OMERI04G07990, OMERI03G12190, OMERI08G07980, OMERI09G07390, OMERI07G17090, OMERI02G10920, OMERI09G10630, OMERI09G13920, OMERI03G18370, OMERI01G08860, OMERI08G04070, OMERI01G00340, OMERI10G08200, TRNA_243, OMERI06G25450, OMERI03G09450,
OMERI02G33020, OMERI05G23410, OMERI02G07500, OMERI08G01120, OMERI11G08060, OMERI03G16920, OMERI02G14370, OMERI10G12070, OMERI01G17990, OMERI01G28600, OMERI07G08750, OMERI04G20940, OMERI12G12650, OMERI01G20560, OMERI01G05770, OMERI07G09780, OMERI02G28400, OMERI03G22670, OMERI11G07430, OMERI01G36460, OMERI09G06830, OMERI08G00050, OMERI06G24290, OMERI10G04060, OMERI05G16160,
OMERI07G12220, OMERI07G00910, OMERI04G18220, OMERI11G02120, OMERI02G29740, OMERI02G23830, OMERI02G02530, OMERI12G07920, OMERI06G15330, OMERI03G21960, OMERI07G04560, OMERI01G34850, OMERI11G15790, OMERI11G03730, OMERI02G17210, OMERI02G26290, OMERI07G16550, OMERI05G08720, OMERI11G08930, OMERI09G08830, OMERI03G35940, OMERI05G07500, OMERI06G07300, OMERI03G03530, OMERI04G02850,
OMERI06G06610, OMERI02G02120, OMERI03G20960, OMERI09G14240, OMERI01G09570, OMERI01G09150, OMERI05G21370, OMERI03G23350, OMERI07G12040, OMERI02G19350, OMERI11G10340, OMERI01G40850, OMERI06G07930, OMERI01G11460, OMERI03G33000, OMERI02G20480, OMERI04G02580, OMERI08G07410, OMERI03G04960, OMERI01G35700, OMERI03G27790, OMERI08G10880, TRNA_119, OMERI06G28220, OMERI03G07260,
OMERI06G04260, OMERI04G13350, OMERI02G19290, OMERI03G20380, OMERI08G08580, OMERI01G05830, OMERI09G09600, OMERI01G35190, OMERI03G30710, OMERI06G26770, OMERI09G09560, OMERI03G26660, OMERI04G11140, OMERI02G20840, OMERI04G01290, OMERI08G13400, OMERI02G11700, OMERI03G12460, OMERI06G18520, TRNA_427, NCRNA_1987, OMERI03G35140, OMERI06G25170, OMERI03G04640, OMERI04G00850,
OMERI05G18000, OMERI02G27960, OMERI06G27210, OMERI06G05170, OMERI09G14440, OMERI03G00160, OMERI07G16570, OMERI04G04840, OMERI12G01750, OMERI02G35840, OMERI03G30580, OMERI03G21110, OMERI03G34520, OMERI01G21380, OMERI04G06740, OMERI07G12070, OMERI05G18130, TRNA_86, OMERI04G25050, NCRNA_1282, OMERI01G27080, OMERI10G03540, OMERI12G05790, OMERI10G02840, OMERI02G31480,
OMERI02G10160, NCRNA_525, OMERI02G17450, OMERI03G00580, OMERI12G06830, OMERI03G36150, OMERI09G12020, OMERI09G11270, OMERI04G05620, OMERI05G09940, OMERI05G02050, OMERI11G14230, OMERI10G04100, OMERI02G25760, OMERI06G13810, OMERI01G05380, OMERI03G19040, OMERI01G05820, OMERI05G18700, OMERI11G04720, NCRNA_869, OMERI02G25440, OMERI04G04440, OMERI11G08000, OMERI04G16970,
OMERI11G17350, OMERI01G05680, OMERI12G13820, OMERI12G12140, OMERI04G10540, OMERI05G19710, OMERI01G35760, OMERI01G14560, OMERI03G30560, OMERI04G07320, OMERI01G18710, OMERI11G04300, OMERI04G18090, OMERI04G11250, OMERI04G20450, OMERI08G12160, OMERI10G13270, OMERI09G08300, OMERI02G13760, OMERI09G13350, OMERI03G03590, OMERI10G03960, OMERI07G17180, OMERI06G06720, OMERI01G04160,
OMERI05G08440, OMERI07G06900, OMERI04G12440, OMERI02G28460, OMERI03G11520, OMERI02G06840, OMERI02G11540, OMERI01G23890, OMERI02G03520, OMERI03G11750, OMERI06G03770, OMERI07G10830, OMERI05G12640, OMERI02G20510, OMERI05G01170, OMERI04G09230, OMERI06G20480, OMERI11G05110, OMERI11G10460, OMERI05G21350, OMERI11G08650, OMERI07G13990, OMERI03G33360, OMERI02G29550, OMERI02G13450,
OMERI06G09090, OMERI08G02840, OMERI01G05590, OMERI01G37730, OMERI03G03700, OMERI09G08900, OMERI12G14620, OMERI03G08430, TRNA_413, OMERI02G35940, OMERI04G25430, OMERI08G14500, OMERI06G12260, OMERI04G15790, OMERI03G10050, OMERI02G31390, OMERI07G00280, OMERI12G08400, OMERI01G19360, OMERI07G07950, NCRNA_324, OMERI01G11830, OMERI09G06890, OMERI05G08370, OMERI06G05580,
OMERI07G18180, OMERI12G00370, OMERI05G01900, OMERI02G20620, OMERI12G13640, OMERI05G08280, OMERI01G28710, OMERI03G27470, OMERI02G17830, NCRNA_747, NCRNA_6727, OMERI12G09620, OMERI03G24950, OMERI02G02590, OMERI07G10370, OMERI11G02130, OMERI10G02140, OMERI02G31860, OMERI05G06030, OMERI03G33870, OMERI03G06460, OMERI03G03320, OMERI04G10920, OMERI02G13700, OMERI05G15960,
OMERI09G10960, OMERI06G27110, OMERI10G01650, OMERI01G28290, OMERI07G12080, OMERI11G00530, OMERI11G14730, OMERI01G37240, OMERI06G27630, OMERI01G21890, OMERI01G39270, OMERI04G04140, OMERI03G00570, OMERI04G09810, NCRNA_567, OMERI03G18660, OMERI05G09220, OMERI10G07970, OMERI05G07770, OMERI06G23570, OMERI08G17390, OMERI12G12600, OMERI06G06730, OMERI11G14090, OMERI04G15500,
OMERI03G13110, OMERI01G06800, OMERI02G30950, OMERI01G32450, OMERI03G24350, OMERI07G06860, OMERI07G13530, OMERI02G01950, OMERI03G03740, OMERI04G24440, OMERI02G20400, OMERI05G13210, OMERI07G07640, OMERI02G33180, OMERI01G02900, OMERI09G06450, OMERI01G02470, OMERI03G15600, OMERI06G06350, OMERI03G03980, OMERI04G07310, OMERI04G09580, OMERI03G31780, OMERI06G19980, OMERI01G28220,
OMERI02G11670, OMERI07G10100, OMERI04G24770, OMERI09G12850, OMERI03G20290, OMERI01G36200, OMERI05G04420, OMERI02G06680, OMERI01G38260, OMERI01G01710, OMERI06G25630, OMERI02G21940, OMERI09G05690, NCRNA_6984, NCRNA_1914, OMERI01G35070, OMERI10G08850, OMERI06G00150, OMERI03G02320, OMERI11G10000, OMERI12G04800, OMERI04G07580, OMERI04G05550, OMERI07G13400, OMERI04G04910,
OMERI04G00180, OMERI02G17940, OMERI05G12300, OMERI03G16990, OMERI09G12590, OMERI07G23550, OMERI04G05680, OMERI12G12050, OMERI01G03190, OMERI03G28640, OMERI11G00790, OMERI01G06940, OMERI01G23170, OMERI10G11730, OMERI03G24960, OMERI11G11100, OMERI01G40810, OMERI03G36270, OMERI03G21930, OMERI05G11450, OMERI05G21980, OMERI01G26350, OMERI09G03720, OMERI03G06960, OMERI01G18690,
OMERI07G18550, OMERI07G20940, OMERI05G13490, OMERI05G07320, OMERI07G13130, OMERI02G10630, OMERI07G20650, OMERI06G05740, OMERI01G31050, OMERI06G19970, OMERI04G23030, OMERI01G22300, OMERI01G15800, OMERI03G10150, OMERI07G11730, OMERI02G35470, OMERI10G15130, OMERI01G41450, OMERI02G08140, OMERI05G21490, OMERI02G23650, OMERI10G00270, OMERI12G02670, OMERI07G19640, OMERI04G04750,
OMERI10G07740, OMERI03G34200, OMERI05G06900, OMERI05G06700, OMERI09G12140, OMERI06G02930, OMERI03G26630, OMERI08G05670, OMERI01G02890, OMERI02G03560, OMERI08G10170, OMERI01G34170, OMERI10G09780, OMERI10G05900, OMERI11G11130, OMERI07G13190, OMERI10G02330, OMERI12G11310, OMERI02G20730, OMERI01G41150, OMERI01G41240, OMERI02G17510, OMERI04G12470, OMERI08G13910, OMERI04G07280,
OMERI10G03240, OMERI02G34490, OMERI11G11700, OMERI06G12710, OMERI12G11130, OMERI03G22410, OMERI01G33540, OMERI03G27130, OMERI12G02800, OMERI07G16290, OMERI08G01520, OMERI12G05270, OMERI01G31400, OMERI07G07870, OMERI03G27080, OMERI06G28240, OMERI10G02960, OMERI10G08530, OMERI05G03530, OMERI06G07510, OMERI08G02200, OMERI12G05100, OMERI04G14120, OMERI02G07730, OMERI04G07290,
OMERI01G27660, OMERI07G08330, OMERI01G34990, OMERI02G05310, OMERI07G03270, OMERI03G25070, OMERI02G01400, OMERI01G08990, OMERI01G20690, OMERI09G02950, OMERI04G06460, OMERI01G12020, NCRNA_945, OMERI01G30800, OMERI02G33280, OMERI03G26350, OMERI02G10560, OMERI07G12450, OMERI03G36850, OMERI01G38310, OMERI10G12010, OMERI12G13630, OMERI02G21400, OMERI10G02870, OMERI01G25000,
OMERI10G02170, OMERI06G03850, OMERI04G03330, OMERI04G14090, OMERI03G11830, OMERI11G11840, OMERI02G08030, OMERI04G05790, OMERI11G07040, OMERI06G18550, OMERI06G21050, OMERI02G32910, OMERI05G08380, OMERI02G35130, OMERI01G07870, OMERI02G22720, OMERI01G23570, OMERI12G00840, OMERI06G09380, OMERI02G30250, OMERI03G04340, OMERI01G10800, OMERI11G11610, OMERI01G15560, OMERI06G13460,
OMERI03G21920, OMERI08G06500, OMERI04G23530, OMERI07G20250, OMERI03G27060, OMERI06G16470, OMERI06G22560, OMERI09G04420, OMERI05G05160, OMERI01G04600, OMERI03G31940, OMERI12G08940, OMERI07G15510, OMERI07G19710, OMERI11G00780, NCRNA_895, OMERI06G18310, OMERI01G03930, OMERI10G05180, OMERI11G07370, OMERI03G11920, OMERI06G19010, OMERI07G18420, OMERI07G21020, OMERI02G20100,
OMERI01G27400, OMERI08G09070, OMERI10G08250, OMERI07G15860, OMERI04G02730, OMERI07G14500, OMERI12G10210, OMERI01G23370, OMERI05G16240, TRNA_87, OMERI05G07190, OMERI07G06650, OMERI07G05250, OMERI01G18060, OMERI07G03110, OMERI04G23320, NCRNA_1101, OMERI09G10040, OMERI03G15140, OMERI02G00300, OMERI05G07860, OMERI05G20490, OMERI12G09090, OMERI04G05100, OMERI03G21250,
OMERI11G15920, OMERI11G18270, OMERI11G07510, TRNA_115, OMERI02G28760, OMERI09G12970, OMERI05G13190, OMERI06G22070, OMERI10G04130, OMERI07G19630, OMERI07G16370, OMERI07G20890, OMERI01G06510, OMERI03G00640, OMERI03G01080, OMERI07G17370, OMERI02G26870, OMERI11G18090, OMERI01G08520, OMERI05G05870, OMERI01G27830, OMERI06G20770, OMERI04G06550, OMERI06G20290, OMERI04G01190,
NCRNA_218, OMERI07G06770, OMERI01G03960, OMERI02G17650, OMERI11G12200, OMERI02G32500, OMERI08G18830, OMERI07G16080, OMERI01G36500, OMERI09G11350, OMERI01G10250, OMERI06G18960, OMERI06G26340, OMERI02G21060, OMERI10G01860, OMERI07G10330, OMERI09G06600, OMERI11G04740, OMERI05G17450, OMERI04G16450, OMERI07G06750, OMERI05G15610, OMERI07G23340, OMERI02G28090, OMERI01G08770,
OMERI07G08780, OMERI04G15920, OMERI09G11530, OMERI05G22630, OMERI04G23920, OMERI06G07430, OMERI08G16520, OMERI10G12410, OMERI01G33610, OMERI06G02640, OMERI05G07870, OMERI03G05770, OMERI11G10250, OMERI03G18760, OMERI06G10830, OMERI07G21070, OMERI10G00130, OMERI03G20550, OMERI03G18140, OMERI04G07220, OMERI10G13390, OMERI02G19110, OMERI09G07720, OMERI07G05420, OMERI05G13120,
OMERI06G07610, OMERI06G22830, OMERI03G30980, OMERI03G11910, OMERI01G11620, OMERI03G25690, OMERI06G17940, OMERI07G11460, OMERI04G07870, OMERI11G19120, OMERI08G17680, OMERI08G00490, OMERI03G01290, OMERI09G11040, OMERI02G21370, OMERI05G03010, OMERI02G34630, NCRNA_478, OMERI03G04160, OMERI07G02710, OMERI08G02640, OMERI01G11810, OMERI09G09530, OMERI06G08700, OMERI08G16760,
OMERI01G29920, OMERI04G07640, OMERI02G01900, OMERI02G14200, OMERI12G09290, OMERI07G08630, OMERI06G13730, OMERI07G23080, OMERI11G02110, OMERI06G09720, OMERI02G09120, OMERI06G17280, OMERI10G03460, OMERI02G35700, OMERI08G03260, OMERI07G14480, OMERI03G26260, OMERI08G04370, OMERI10G13840, OMERI03G03160, OMERI02G35070, OMERI06G07280, OMERI06G04520, OMERI05G06040, OMERI05G18820,
OMERI03G18570, OMERI07G09290, OMERI12G14630, OMERI01G37380, OMERI06G24360, OMERI02G15750, OMERI09G14690, OMERI04G22750, OMERI05G23140, OMERI11G17650, OMERI09G01810, OMERI05G01950, OMERI01G12610, OMERI02G34470, OMERI10G00770, OMERI03G06870, OMERI11G17000, OMERI01G42320, OMERI05G19820, OMERI01G16080, OMERI01G41610, OMERI03G12990, OMERI07G22470, OMERI04G00270, OMERI02G07760,
NCRNA_289, OMERI06G07980, OMERI01G04030, OMERI02G32270, OMERI05G08890, OMERI03G30880, OMERI08G00830, OMERI03G35670, OMERI05G03360, OMERI11G11430, OMERI01G10450, OMERI01G13730, OMERI04G24030, NCRNA_964, OMERI01G08790, OMERI01G02180, OMERI06G07050, OMERI08G07500, OMERI06G04670, OMERI06G17470, OMERI08G00610, OMERI03G12950, OMERI09G02580, OMERI12G02910, OMERI11G14540,
OMERI04G18800, OMERI01G23020, OMERI07G04870, OMERI10G03420, OMERI04G13330, OMERI03G08220, NCRNA_7121, OMERI05G20340, OMERI12G14920, OMERI06G11310, OMERI10G03860, OMERI03G24270, OMERI06G10780, OMERI06G02080, OMERI01G22380, OMERI10G01120, OMERI08G09640, OMERI01G16400, OMERI08G18810, OMERI03G19750, OMERI05G06490, OMERI08G04510, OMERI09G13540, OMERI01G41490, OMERI04G04640,
OMERI01G08290, OMERI08G04850, OMERI02G07570, OMERI02G35790, OMERI05G24110, OMERI01G34740, OMERI10G07000, OMERI01G20990, OMERI03G06220, OMERI03G10970, OMERI08G17690, OMERI08G01940, OMERI02G26240, OMERI01G15660, OMERI03G28990, OMERI01G07250, OMERI10G03580, OMERI04G18750, OMERI06G15130, OMERI06G26510, OMERI01G22570, OMERI05G22020, OMERI05G13660, OMERI10G12130, OMERI12G14770,
OMERI07G21540, OMERI01G34900, OMERI02G02460, OMERI04G10030, OMERI06G27580, OMERI12G10600, OMERI07G01330, OMERI01G18600, OMERI10G00350, OMERI11G04660, OMERI03G37920, OMERI08G14440, OMERI06G10980, OMERI02G06110, OMERI08G00880, OMERI05G00030, OMERI03G13670, OMERI12G12380, OMERI01G08600, OMERI06G20690, OMERI09G10190, OMERI02G34670, OMERI08G03060, OMERI06G17700, OMERI01G38330,
OMERI03G30240, OMERI07G12830, OMERI04G25480, OMERI03G32350, OMERI11G02390, OMERI10G14720, OMERI12G09980, OMERI02G11920, OMERI08G11400, OMERI03G16230, OMERI06G10800, OMERI02G20660, OMERI03G02000, OMERI03G16700, OMERI01G03640, OMERI04G05850, OMERI03G22600, OMERI12G13560, OMERI04G08960, OMERI06G25950, OMERI10G14380, OMERI03G16580, OMERI04G22380, OMERI02G33590, OMERI06G11780,
OMERI03G10160, OMERI01G04800, NCRNA_143, OMERI04G13300, OMERI11G16300, OMERI07G22070, OMERI01G42050, OMERI08G09800, OMERI06G04830, OMERI02G05630, OMERI10G14040, OMERI02G00950, OMERI07G09640, OMERI08G03170, OMERI03G02650, OMERI03G01960, OMERI03G21720, OMERI01G21110, OMERI01G40310, NCRNA_979, OMERI11G08500, OMERI11G00920, OMERI02G20520, OMERI04G10360, OMERI06G18760,
OMERI09G09840, OMERI06G25860, NCRNA_891, OMERI08G02530, OMERI01G06350, OMERI10G11930, OMERI01G17850, OMERI05G05120, OMERI01G24760, OMERI01G25930, OMERI02G29210, OMERI01G05520, OMERI07G17250, OMERI04G05730, OMERI02G23330, OMERI04G18730, OMERI07G01920, OMERI02G02280, OMERI08G14580, OMERI09G03050, OMERI06G00980, OMERI11G00570, OMERI01G01610, OMERI03G22100, OMERI05G11060,
OMERI01G32550, OMERI03G08060, OMERI06G21790, OMERI02G21980, OMERI01G11000, OMERI03G05470, OMERI03G38340, OMERI01G06740, OMERI08G01830, OMERI07G07930, OMERI04G13210, OMERI02G18660, OMERI07G02940, OMERI09G12700, OMERI02G18310, OMERI01G01040, OMERI05G21270, OMERI05G09080, OMERI09G11660, OMERI06G18200, OMERI07G05370, OMERI06G02700, OMERI06G24280, OMERI05G05950, OMERI10G11670,
OMERI01G20190, OMERI02G31720, OMERI03G30570, OMERI02G18930, OMERI10G01160, OMERI01G06750, OMERI02G30460, OMERI03G00990, OMERI06G12060, OMERI02G28540, OMERI02G06080, OMERI03G30660, OMERI02G15700, OMERI02G08940, OMERI07G02510, OMERI06G27920, OMERI01G36700, OMERI03G26980, OMERI01G19290, OMERI08G15250, OMERI01G37210, OMERI04G03530, OMERI02G04700, OMERI06G14400, OMERI03G29080,
OMERI07G23790, OMERI10G04920, OMERI01G37500, OMERI01G17870, OMERI05G07910, OMERI09G08670, OMERI03G03020, OMERI04G26080, OMERI06G04640, OMERI06G28140, OMERI01G38790, OMERI12G05500, OMERI02G15940, OMERI05G15730, OMERI03G32420, OMERI07G08720, NCRNA_7221, OMERI11G13960, OMERI01G26240, OMERI05G19160, OMERI03G22080, OMERI08G07770, OMERI11G15330, OMERI02G24980, OMERI01G25550,
OMERI09G13090, OMERI08G06920, OMERI11G00410, OMERI04G16060, OMERI01G35670, OMERI09G05190, OMERI04G24730, OMERI11G16710, NCRNA_6945, OMERI02G03150, OMERI06G03650, OMERI05G23490, OMERI06G10440, OMERI02G20590, OMERI04G03930, OMERI12G10630, OMERI01G10110, OMERI01G30660, OMERI03G17400, OMERI01G03500, OMERI06G20330, OMERI08G12110, OMERI02G22540, OMERI07G08110, OMERI02G19970,
OMERI02G28060, OMERI01G41630, OMERI01G00370, OMERI11G07900, OMERI09G12620, OMERI10G10920, OMERI05G09920, OMERI03G10590, OMERI07G04790, OMERI03G17700, OMERI04G12390, OMERI01G37350, OMERI08G05370, NCRNA_831, OMERI02G04090, OMERI02G02570, OMERI01G39000, OMERI04G15230, OMERI01G03900, NCRNA_1343, OMERI03G28110, OMERI01G31150, NCRNA_868, OMERI12G04720, OMERI06G14920,
OMERI11G10400, OMERI07G00820, OMERI07G00660, OMERI04G15450, OMERI07G19380, OMERI05G09480, OMERI10G06090, OMERI07G20830, OMERI03G33450, OMERI06G21630, OMERI03G26060, OMERI02G11720, OMERI03G29050, OMERI12G01120, OMERI01G14430, OMERI12G05050, OMERI06G15980, OMERI03G06160, OMERI02G24110, OMERI01G31280, OMERI11G12010, OMERI12G12490, OMERI12G08180, OMERI01G03760, OMERI05G12560,
OMERI10G05440, OMERI03G35790, OMERI08G01020, OMERI12G14430, OMERI02G19570, OMERI10G08710, OMERI12G13070, OMERI06G25380, OMERI02G32700, NCRNA_1674, OMERI03G14680, OMERI02G04350, OMERI01G24810, OMERI01G31230, OMERI05G15500, OMERI08G09120, OMERI11G12230, OMERI08G02360, OMERI07G07560, OMERI02G27170, OMERI08G03360, OMERI02G28270, OMERI09G02000, OMERI04G22170, OMERI02G10580,
OMERI07G07740, OMERI03G26290, OMERI02G28120, OMERI07G21720, OMERI08G11490, OMERI05G17820, OMERI02G11850, OMERI06G18620, OMERI02G31970, OMERI02G05330, OMERI12G00560, OMERI12G13150, OMERI07G03180, OMERI03G06080, OMERI10G06580, OMERI08G16010, OMERI04G13690, OMERI04G20250, OMERI05G00490, OMERI08G07320, OMERI02G28990, OMERI06G28170, OMERI06G19750, OMERI07G10640, OMERI02G09290,
OMERI05G22700, OMERI02G19250, OMERI06G03590, OMERI07G09710, OMERI03G19630, OMERI02G23840, NCRNA_157, OMERI01G36800, OMERI06G15700, OMERI07G23390, OMERI11G09250, OMERI02G24160, OMERI09G07380, OMERI06G12660, OMERI01G32910, OMERI01G26940, OMERI07G17600, OMERI01G11570, OMERI04G23060, OMERI11G00490, OMERI02G26460, OMERI07G11810, OMERI11G14320, OMERI01G37800, OMERI06G15060,
OMERI03G37750, OMERI01G21460, OMERI08G04890, NCRNA_7210, OMERI11G09480, OMERI01G38910, OMERI01G14650, OMERI02G34170, OMERI03G17680, OMERI10G08650, OMERI11G04430, OMERI02G02730, OMERI03G34700, OMERI03G09330, OMERI12G13330, OMERI01G15610, OMERI01G33210, OMERI03G02840, OMERI08G17080, OMERI04G18870, OMERI08G03800, OMERI01G37480, OMERI09G12980, OMERI04G23800, OMERI04G16530,
OMERI05G12360, OMERI01G07810, OMERI12G06630, OMERI01G39440, OMERI10G07640, OMERI05G17790, OMERI11G08770, OMERI03G26550, OMERI03G08740, OMERI03G27020, OMERI05G12200, OMERI08G13170, OMERI03G26500, OMERI03G20310, OMERI01G39110, OMERI03G05820, OMERI03G35430, OMERI05G14500, OMERI05G21600, OMERI09G13530, NCRNA_1932, OMERI07G03160, OMERI11G17280, OMERI09G03040, OMERI12G14520,
OMERI03G04630, OMERI07G14600, OMERI04G01790, OMERI03G23070, OMERI02G08110, OMERI02G09490, OMERI01G10310, OMERI08G13150, OMERI05G22810, OMERI01G03920, OMERI03G22650, OMERI08G11730, OMERI02G26540, OMERI04G19330, OMERI02G04770, OMERI06G10320, OMERI04G04920, OMERI06G20700, OMERI11G15720, OMERI03G27190, OMERI04G20360, OMERI06G19760, OMERI06G03090, OMERI02G28430, TRNA_351,
OMERI02G07170, OMERI06G01950, OMERI02G19490, OMERI05G06370, NCRNA_406, OMERI04G12110, OMERI03G13990, OMERI10G15250, OMERI01G34770, OMERI04G17530, OMERI07G05400, OMERI02G19880, OMERI08G08260, OMERI04G12750, OMERI12G07510, OMERI03G08010, OMERI05G20470, OMERI10G01690, OMERI10G08090, OMERI02G19170, OMERI06G18050, OMERI02G06930, OMERI06G12570, OMERI02G24810, OMERI11G12730,
OMERI12G01480, OMERI01G29360, NCRNA_932, OMERI03G34620, OMERI04G11790, OMERI08G18920, OMERI07G16190, OMERI03G05100, OMERI08G09230, OMERI06G13860, OMERI09G09910, OMERI03G37570, OMERI09G13100, OMERI02G23360, OMERI07G14730, OMERI03G09080, OMERI09G10440, OMERI05G19310, OMERI05G05470, OMERI06G06890, OMERI01G19520, OMERI04G03780, OMERI03G22060, OMERI03G18090, OMERI05G14020,
OMERI11G02040, OMERI07G00390, OMERI01G08830, OMERI06G05960, OMERI06G24110, OMERI03G03620, OMERI01G30550, OMERI02G34980, OMERI07G11710, OMERI01G41830, OMERI09G06310, OMERI07G13850, OMERI05G02820, OMERI03G28370, OMERI05G01100, OMERI04G16190, OMERI05G07720, OMERI04G12990, OMERI10G02350, OMERI01G22420, OMERI08G04480, OMERI09G01440, OMERI04G08910, OMERI10G04010, OMERI09G14540,
OMERI03G04710, OMERI01G42220, OMERI12G00960, OMERI05G12050, OMERI06G16780, OMERI02G11460, OMERI06G16280, OMERI06G06240, OMERI05G11210, OMERI06G24700, OMERI01G22980, OMERI01G05910, OMERI05G04750, NCRNA_315, OMERI03G38310, OMERI04G19450, NCRNA_1705, OMERI04G16940, OMERI09G07700, OMERI02G00120, OMERI12G15040, OMERI04G11910, OMERI06G09290, OMERI03G06680, NCRNA_1359,
OMERI04G02690, OMERI01G14780, OMERI06G25330, OMERI10G04790, OMERI01G01880, OMERI06G26800, OMERI12G08170, OMERI12G12250, OMERI05G02280, OMERI06G03880, OMERI08G12850, OMERI04G04680, OMERI01G26540, OMERI06G15070, OMERI01G04200, OMERI10G10180, OMERI08G14990, OMERI06G25020, OMERI11G02160, OMERI02G20140, OMERI07G13830, OMERI05G20060, OMERI01G36280, OMERI02G31290, OMERI04G17060,
OMERI04G23280, OMERI04G22400, OMERI12G09970, OMERI06G08450, OMERI07G04540, OMERI08G06980, OMERI02G19390, OMERI07G03070, OMERI02G27850, OMERI01G37690, OMERI01G20030, OMERI06G17900, OMERI11G14720, OMERI09G15150, OMERI09G09660, OMERI04G04020, OMERI05G12650, OMERI01G17330, OMERI02G20340, OMERI02G19190, OMERI02G25840, OMERI05G18630, OMERI06G08160, OMERI02G23420, OMERI04G02430,
OMERI12G07540, OMERI07G14040, OMERI11G03790, OMERI03G23700, OMERI07G06250, OMERI02G29890, OMERI06G11840, OMERI12G05130, OMERI05G00130, OMERI12G09140, OMERI12G08880, OMERI06G06800, OMERI05G21820, OMERI04G11760, OMERI12G07940, OMERI06G03390, NCRNA_70, OMERI03G26490, OMERI05G10660, OMERI02G34910, OMERI06G02970, OMERI02G22400, OMERI02G17710, OMERI11G18890, OMERI01G25460,
OMERI01G31920, OMERI02G13870, OMERI01G06220, OMERI08G00010, OMERI09G07310, OMERI10G07050, OMERI09G06270, OMERI07G04010, OMERI08G13550, OMERI04G04940, OMERI11G04790, OMERI05G03240, OMERI05G06890, OMERI02G28870, OMERI06G11360, OMERI07G03720, OMERI08G13300, OMERI03G34890, NCRNA_588, OMERI01G09200, OMERI07G02740, OMERI07G03340, OMERI07G04860, OMERI10G12260, OMERI08G18590,
OMERI08G05340, OMERI10G12530, OMERI10G03130, OMERI08G13610, OMERI05G03620, OMERI11G06470, OMERI09G07800, OMERI09G09820, OMERI02G13710, OMERI06G18470, OMERI01G10100, OMERI03G11780, OMERI09G09190, NCRNA_6745, OMERI07G11630, OMERI03G32600, OMERI11G07540, OMERI04G13780, OMERI07G10760, OMERI02G01790, OMERI02G19090, OMERI10G00740, OMERI02G20280, OMERI05G04520, OMERI01G30130,
OMERI01G07610, OMERI04G19150, OMERI04G26100, OMERI11G14360, OMERI11G05040, OMERI08G16800, OMERI10G12790, NCRNA_236, OMERI07G02110, OMERI03G25100, OMERI05G23150, OMERI08G18130, OMERI06G26450, OMERI05G23770, OMERI03G00780, OMERI01G09510, OMERI09G02940, OMERI09G07940, OMERI03G36380, OMERI02G07180, OMERI03G09550, OMERI08G05350, OMERI05G21620, OMERI02G13530, OMERI06G24540,
OMERI10G10810, OMERI07G02910, OMERI10G07010, OMERI10G11540, OMERI04G09850, OMERI01G40160, OMERI07G17410, OMERI02G00040, OMERI02G05120, OMERI05G13500, OMERI08G03760, OMERI07G17830, OMERI12G09910, OMERI09G06630, OMERI12G00910, OMERI02G00500, NCRNA_7106, OMERI01G29960, OMERI07G01450, OMERI07G04110, OMERI01G22520, OMERI06G03940, OMERI03G23410, OMERI08G09400, OMERI01G24990,
OMERI08G01920, OMERI01G05860, OMERI01G23720, OMERI06G04070, OMERI07G03860, OMERI12G13930, OMERI03G33190, TRNA_182, OMERI06G14210, OMERI03G03050, OMERI03G23390, OMERI05G13900, OMERI07G23350, OMERI03G29560, OMERI07G17200, OMERI07G17340, OMERI05G08060, OMERI02G13440, OMERI03G32210, OMERI09G11730, OMERI02G18470, OMERI09G04230, OMERI02G33410, OMERI01G36180, NCRNA_1249,
OMERI06G18600, OMERI12G08230, OMERI06G15390, OMERI09G03620, OMERI09G12010, OMERI10G08070, OMERI11G00880, OMERI09G04000, OMERI05G24060, OMERI01G31250, OMERI04G13190, OMERI02G14440, OMERI10G07040, OMERI11G01200, OMERI05G01370, OMERI01G20380, OMERI07G17260, OMERI03G26450, OMERI04G12370, OMERI01G41980, OMERI04G00900, OMERI08G17120, OMERI12G10700, OMERI01G41700, OMERI09G15130,
OMERI01G36710, NCRNA_6955, OMERI01G05300, OMERI07G04000, OMERI10G12830, OMERI12G10480, OMERI05G09530, OMERI06G17690, TRNA_217, OMERI02G29320, OMERI05G14250, OMERI04G13160, OMERI02G13860, OMERI02G18100, OMERI04G16400, OMERI02G12560, OMERI04G14570, OMERI01G00060, OMERI11G13640, OMERI06G13240, OMERI01G11050, OMERI02G02430, OMERI02G11800, OMERI06G24960, OMERI11G07380,
OMERI11G17090, TRNA_417, OMERI09G02800, OMERI11G14480, OMERI02G33450, OMERI02G28580, OMERI04G13860, OMERI10G09090, OMERI09G06220, OMERI01G11340, NCRNA_231, OMERI05G18730, OMERI03G18250, OMERI07G05500, OMERI01G15270, OMERI04G06910, OMERI08G02280, OMERI02G16920, OMERI08G07300, OMERI05G03860, OMERI09G05880, OMERI10G12160, OMERI03G25710, OMERI09G08930, OMERI02G08470,
OMERI02G07110, OMERI09G13330, OMERI07G10270, OMERI05G04780, OMERI07G09360, OMERI04G18690, OMERI01G29910, NCRNA_855, OMERI05G21430, OMERI07G04510, OMERI01G30330, OMERI05G00770, OMERI05G19510, OMERI03G06230, OMERI08G04630, OMERI08G15160, OMERI06G09040, OMERI11G16880, OMERI08G02330, OMERI06G14060, OMERI01G03210, OMERI12G14280, OMERI01G21130, OMERI06G01050, OMERI05G01300,
OMERI09G09610, OMERI04G05330, OMERI04G21880, OMERI03G31610, OMERI10G07630, OMERI02G27830, OMERI03G29620, OMERI03G10060, OMERI07G01040, OMERI07G16280, OMERI09G03930, NCRNA_1167, OMERI05G14210, OMERI08G03100, OMERI03G27720, OMERI02G23930, OMERI03G26200, OMERI11G11180, OMERI05G11800, OMERI02G22790, OMERI01G18030, OMERI05G23880, OMERI07G20390, OMERI01G01030, OMERI08G14640,
OMERI06G20050, OMERI07G03450, OMERI04G15000, OMERI05G07940, OMERI09G06230, OMERI11G16190, OMERI07G09000, OMERI07G00830, OMERI02G35010, OMERI07G19620, OMERI12G05120, OMERI04G16350, OMERI01G35390, NCRNA_949, OMERI01G23240, OMERI04G02500, OMERI01G05980, OMERI06G24470, OMERI08G04740, NCRNA_6729, OMERI06G08780, OMERI10G11700, OMERI04G01510, OMERI07G06910, OMERI08G18260,
OMERI07G02580, OMERI01G33030, OMERI06G15520, OMERI05G16830, OMERI05G15690, OMERI12G08760, OMERI02G22010, OMERI08G02450, OMERI11G16820, OMERI06G23760, OMERI02G01410, OMERI04G11950, OMERI01G21850, OMERI03G08260, OMERI06G12770, OMERI07G05950, OMERI04G25040, OMERI04G13630, OMERI12G11840, OMERI07G18200, OMERI06G10580, OMERI08G11840, OMERI02G26760, OMERI11G04260, OMERI01G37070,
OMERI09G09680, OMERI02G25310, OMERI12G08040, OMERI02G03140, OMERI02G20650, OMERI07G11180, OMERI06G15460, OMERI02G34940, OMERI06G16580, OMERI06G28250, NCRNA_37, OMERI06G03080, OMERI01G13280, OMERI01G03320, OMERI02G29470, OMERI05G01250, OMERI06G18770, OMERI02G33320, OMERI05G17710, OMERI08G18250, OMERI03G30290, OMERI05G02710, OMERI06G11290, OMERI03G34050, OMERI02G35890,
OMERI03G35060, OMERI08G13020, OMERI05G21780, OMERI01G25810, OMERI01G26060, OMERI06G15710, OMERI01G19540, OMERI04G12460, OMERI12G09440, OMERI09G01640, OMERI08G17790, OMERI08G18350, OMERI05G19560, OMERI08G08180, OMERI11G06110, OMERI11G14820, OMERI09G05320, OMERI07G04130, OMERI03G29310, OMERI07G11330, OMERI02G23400, OMERI12G02780, OMERI10G02380, OMERI12G13020, OMERI04G21630,
OMERI01G27310, OMERI06G23560, OMERI01G20940, OMERI09G09750, OMERI11G06560, OMERI02G30480, OMERI08G13010, OMERI03G21740, OMERI10G12120, OMERI07G01420, OMERI03G15530, OMERI02G17260, OMERI12G11140, OMERI07G21660, OMERI10G11690, OMERI11G12100, OMERI10G15100, OMERI05G09410, OMERI04G20230, OMERI04G12330, OMERI03G14750, OMERI09G10290, OMERI08G11300, OMERI03G31840, OMERI10G12940,
OMERI03G19360, OMERI06G25320, OMERI06G06910, OMERI09G02350, OMERI08G02690, OMERI04G25830, OMERI01G38980, OMERI02G07070, OMERI02G01620, OMERI09G04480, OMERI01G16610, OMERI02G09000, OMERI06G12530, OMERI01G21570, OMERI04G18080, OMERI01G39540, OMERI01G05620, OMERI01G28360, OMERI03G05110, OMERI04G24780, OMERI09G13400, OMERI10G12280, OMERI02G08750, OMERI05G11840, OMERI09G04580,
OMERI03G33170, OMERI02G08100, OMERI10G11430, OMERI06G12840, OMERI12G08010, OMERI03G17310, OMERI06G08150, OMERI01G05740, OMERI11G13790, OMERI11G05970, OMERI09G12190, OMERI02G28980, OMERI01G04100, OMERI01G41300, OMERI12G04530, OMERI06G18480, OMERI05G10040, OMERI03G07330, OMERI12G09900, OMERI03G33960, OMERI09G05650, OMERI01G08760, OMERI04G00410, OMERI08G10350, OMERI07G21080
